EMBL GEMs Parabacteroides chartae DSM 24967: Purine and Pyrimidine Biosynthesis
Organism: Parabacteroides chartae DSM 24967
23 reactions and 23 genes.
The model file names no subsystems; reactions are grouped by the subsystem or pathway that their identifiers have in BiGG, VMH, KEGG or MetaCyc, so a group may be only a fragment of its pathway.

- L-Aspartate + GTP + IMP -> N6-(1,2-Dicarboxyethyl)-AMP + GDP + 2 H+ + Phosphate in the cytosol. Adenylosuccinate synthase (EC 6.3.4.4), encoded by B5X57_RS10930 [WP_079683721_1].
- N6-(1,2-Dicarboxyethyl)-AMP <-> AMP + Fumarate in the cytosol. Adenylsuccinate lyase (EC 4.3.2.2), encoded by purB [WP_079683760_1].
- (S)-2-[5-Amino-1-(5-phospho-D-ribosyl)imidazole-4-carboxamido]succinate <-> 5-Amino-1-(5-Phospho-D-ribosyl)imidazole-4-carboxamide + Fumarate in the cytosol. Adenylosuccinate lyase (EC 4.3.2.2), encoded by purB [WP_079683760_1].
- 10-Formyltetrahydrofolate + 5-Amino-1-(5-Phospho-D-ribosyl)imidazole-4-carboxamide <-> 5-Formamido-1-(5-phospho-D-ribosyl)imidazole-4-carboxamide + 5,6,7,8-Tetrahydrofolate in the cytosol. Phosphoribosylaminoimidazolecarboxamide formyltransferase (EC 2.1.2.3), encoded by purH [WP_079682754_1].
- H2O + IMP <-> 5-Formamido-1-(5-phospho-D-ribosyl)imidazole-4-carboxamide in the cytosol. IMP cyclohydrolase (EC 3.5.4.10), encoded by purH [WP_079682754_1].
- 10-Formyltetrahydrofolate + N1-(5-Phospho-D-ribosyl)glycinamide <-> N2-Formyl-N1-(5-phospho-D-ribosyl)glycinamide + H+ + 5,6,7,8-Tetrahydrofolate in the cytosol. Phosphoribosylglycinamide formyltransferase (EC 2.1.2.2), encoded by purN [WP_079682215_1].
- ATP + N2-Formyl-N1-(5-phospho-D-ribosyl)glycinamide + L-Glutamine + H2O -> ADP + 2-(Formamido)-N1-(5-phospho-D-ribosyl)acetamidine + L-Glutamate + H+ + Phosphate in the cytosol. Phosphoribosylformylglycinamidine synthase (EC 6.3.5.3), encoded by purL [WP_079684186_1].
- ATP + 2-(Formamido)-N1-(5-phospho-D-ribosyl)acetamidine -> ADP + 5-amino-1-(5-phospho-D-ribosyl)imidazole + 2 H+ + Phosphate in the cytosol. Phosphoribosylaminoimidazole synthase (EC 6.3.3.1), encoded by B5X57_RS09645 [WP_079683490_1].
- L-Aspartate + Carbamoyl phosphate -> N-Carbamoyl-L-aspartate + H+ + Phosphate in the cytosol. Aspartate carbamoyltransferase (EC 2.1.3.2), encoded by pyrB [WP_079682046_1] or carB [WP_079682860_1] or (pyrI [WP_068185533_1] and pyrB [WP_079682046_1]).
- (S)-Dihydroorotate + H2O <-> N-Carbamoyl-L-aspartate + H+ in the cytosol. Dihydroorotase (EC 3.5.2.3), encoded by carB [WP_079682860_1] or B5X57_RS08765 [WP_079683332_1].
- ATP + L-Glutamine + H2O + UTP -> ADP + CTP + L-Glutamate + 2 H+ + Phosphate in the cytosol. CTP synthase (glutamine) (EC 6.3.4.2), encoded by pyrG [WP_079681835_1].
- (S)-Dihydroorotate + Menaquinone 8 -> Menaquinol 8 + Orotate in the cytosol. Dihydroorotic acid (menaquinone-8), encoded by B5X57_RS08345 [WP_068183785_1] and B5X57_RS08350 [WP_079683258_1].
- Orotidine 5'-phosphate + Diphosphate <-> Orotate + 5-Phospho-alpha-D-ribose 1-diphosphate in the cytosol. Orotate phosphoribosyltransferase (EC 2.4.2.10), encoded by pyrE [WP_079684455_1].
- L-Glutamine + H2O + 5-Phospho-alpha-D-ribose 1-diphosphate -> L-Glutamate + Diphosphate + 5-Phospho-beta-D-ribosylamine in the cytosol. Glutamine phosphoribosyldiphosphate amidotransferase (EC 2.4.2.14), encoded by B5X57_RS01215 [WP_079681998_1] or B5X57_RS05445 [WP_079682762_1].
- ATP + Glycine + 5-Phospho-beta-D-ribosylamine <-> ADP + N1-(5-Phospho-D-ribosyl)glycinamide + H+ + Phosphate in the cytosol. Phosphoribosylglycinamide synthase (EC 6.3.4.13), encoded by purD [WP_079684041_1].
- ATP + Formate + N1-(5-Phospho-D-ribosyl)glycinamide -> ADP + N2-Formyl-N1-(5-phospho-D-ribosyl)glycinamide + H+ + Phosphate in the cytosol. GAR transformylase-T (EC 2.1.2.-), encoded by purT [WP_079684357_1].
- (S)-Dihydroorotate + O2 -> Hydrogen peroxide + Orotate in the cytosol. Dihydoorotic acid dehydrogenase  irreversible (EC 1.3.99.11), encoded by B5X57_RS08345 [WP_068183785_1] and B5X57_RS08350 [WP_079683258_1].
- H2O + IMP + Nicotinamide adenine dinucleotide -> H+ + Nicotinamide adenine dinucleotide - reduced + Xanthosine 5'-phosphate in the cytosol. IMP dehydrogenase (EC 1.1.1.205), encoded by B5X57_RS03510 [WP_079682408_1].
- ATP + Ammonium + Xanthosine 5'-phosphate -> AMP + GMP + 2 H+ + Diphosphate in the cytosol. GMP synthase (EC 6.3.5.2), encoded by guaA [WP_079682026_1].
- DATP + GMP <-> DADP + GDP in the cytosol. Guanylate kinase  GMPdATP (EC 2.7.4.8), encoded by gmk [WP_068185582_1].
- ATP + L-Glutamine + H2O + Xanthosine 5'-phosphate -> AMP + L-Glutamate + GMP + 2 H+ + Diphosphate in the cytosol. GMP synthase (EC 6.3.5.2), encoded by guaA [WP_079682026_1].
- H+ + Orotidine 5'-phosphate -> CO2 + UMP in the cytosol. Orotidine-5'-phosphate decarboxylase (EC 4.1.1.23), encoded by pyrF [WP_079683488_1].
- 5-amino-1-(5-phospho-D-ribosyl)imidazole-4-carboxylate + L-Aspartate + ATP -> (S)-2-[5-Amino-1-(5-phospho-D-ribosyl)imidazole-4-carboxamido]succinate + ADP + H+ + Phosphate in the cytosol. Phosphoribosylaminoimidazolesuccinocarboxamide synthase (EC 6.3.2.6), encoded by B5X57_RS09845 [WP_079683526_1].

Genes: purB, B5X57_RS10930, purH, pyrB, carB, pyrI, pyrG, B5X57_RS08345, B5X57_RS08350, B5X57_RS08765, purN, purT, gmk, B5X57_RS01215, B5X57_RS05445, guaA, B5X57_RS03510, pyrF, pyrE, purD, B5X57_RS09645, B5X57_RS09845, purL